Organism: Helianthus annuus
Source: MapMan bin assignment (PLAZA 5.0)

N-linked (62):
HanXRQChr01g0003661, HanXRQChr01g0005191, HanXRQChr01g0015271, HanXRQChr04g0110491, HanXRQChr04g0118321, HanXRQChr04g0126711, HanXRQChr04g0128181, HanXRQChr05g0142551, HanXRQChr05g0144761, HanXRQChr05g0144881, HanXRQChr05g0152151, HanXRQChr06g0172781, HanXRQChr06g0184721, HanXRQChr07g0186541, HanXRQChr08g0210921, HanXRQChr08g0229451, HanXRQChr08g0229461, HanXRQChr09g0247691, HanXRQChr09g0248611, HanXRQChr10g0277771, HanXRQChr10g0298431, HanXRQChr10g0307261, HanXRQChr10g0311451, HanXRQChr10g0318371, HanXRQChr11g0325001,
HanXRQChr11g0325971, HanXRQChr11g0329021, HanXRQChr11g0329941, HanXRQChr11g0330961, HanXRQChr11g0336771, HanXRQChr11g0346181, HanXRQChr11g0348471, HanXRQChr12g0359901, HanXRQChr12g0380551, HanXRQChr12g0382731, HanXRQChr13g0414241, HanXRQChr14g0437141, HanXRQChr14g0442721, HanXRQChr14g0443031, HanXRQChr14g0448861, HanXRQChr14g0454971, HanXRQChr14g0456811, HanXRQChr14g0457931, HanXRQChr14g0459541, HanXRQChr14g0460141, HanXRQChr15g0476431, HanXRQChr15g0478351, HanXRQChr15g0487501, HanXRQChr15g0492561, HanXRQChr15g0492711,
HanXRQChr15g0495231, HanXRQChr16g0497621, HanXRQChr16g0510631, HanXRQChr16g0515781, HanXRQChr17g0538091, HanXRQChr17g0540261, HanXRQChr17g0542121, HanXRQChr17g0544071, HanXRQChr17g0544321, HanXRQChr17g0546171, HanXRQChr17g0562541, HanXRQChr17g0564161

O-linked (29):
HanXRQChr01g0021981, HanXRQChr01g0030601, HanXRQChr02g0045381, HanXRQChr02g0050331, HanXRQChr03g0085001, HanXRQChr04g0112081, HanXRQChr04g0113491, HanXRQChr04g0113511, HanXRQChr05g0133061, HanXRQChr05g0151811, HanXRQChr05g0152021, HanXRQChr05g0161551, HanXRQChr05g0161561, HanXRQChr06g0173181, HanXRQChr06g0176131, HanXRQChr08g0223581, HanXRQChr09g0260781, HanXRQChr09g0268571, HanXRQChr09g0271421, HanXRQChr11g0320061, HanXRQChr13g0403131, HanXRQChr14g0436771, HanXRQChr14g0462721, HanXRQChr15g0480831, HanXRQChr15g0481461,
HanXRQChr15g0481611, HanXRQChr16g0503411, HanXRQChr17g0537321, HanXRQChr17g0537351

MapMan bin: Protein modification > glycosylation
Identifier: 18.1
Parent bin: Protein modification
Child terms with annotated genes: Protein modification > glycosylation > N-linked glycosylation (62); Protein modification > glycosylation > O-linked glycosylation (29)
